Carbohydrate metabolism > plastidial glycolysis > fructose-1,6-bisphosphate aldolase
Oryza sativa ssp. japonica, MapMan bin assignment (PLAZA 5.0)

Identifier: 3.12.2
Parent bin: Carbohydrate metabolism > plastidial glycolysis

Genes assigned to this bin (2):
- LOC4326074 (fructose-bisphosphate aldolase 3, chloroplastic)
- LOC4349897 (fructose-bisphosphate aldolase, chloroplastic-like)
